Organism: Mycobacterium sherrisii. Proteins placed by automatic annotation (unreviewed entries).

Sub-pathway: sn-glycerol 3-phosphate from glycerol
Step 1 of 1: glycerol kinase (EC 2.7.1.30). Genes: glpK (BHQ21_19540, A0A1E3SP30)
  glycerol + ATP = sn-glycerol 3-phosphate + ADP + H(+) [RHEA:21644]

Pathway: glycerol degradation via glycerol kinase pathway (polyol metabolism) in Mycobacterium sherrisii.
